Organism: Zoysia pacifica
Source: PlantRegMap

Genes with the motif in their promoter (254):
Zpz_sc02534.1.g00060.1.sm.mk Zpz_sc00046.1.g00690.1.sm.mkhc Zpz_sc00201.1.g00240.1.am.mk Zpz_sc05203.1.g00020.1.sm.mk Zpz_sc00009.1.g00400.1.am.mk Zpz_sc00954.1.g00080.1.sm.mk Zpz_sc02037.1.g00090.1.sm.mk Zpz_sc00772.1.g00200.1.sm.mk Zpz_sc00758.1.g00100.1.am.mk Zpz_sc01294.1.g00180.1.am.mk Zpz_sc02818.1.g00010.1.am.mk Zpz_sc00069.1.g00390.1.am.mk Zpz_sc01178.1.g00050.1.am.mk Zpz_sc00001.1.g01430.1.am.mk Zpz_sc00318.1.g00090.1.sm.mk Zpz_sc03620.1.g00020.1.am.mk Zpz_sc03067.1.g00040.1.am.mk Zpz_sc04202.1.g00030.1.am.mk Zpz_sc03067.1.g00050.1.sm.mkhc Zpz_sc01078.1.g00150.1.sm.mk Zpz_sc01113.1.g00030.1.am.mk Zpz_sc02515.1.g00050.1.sm.mkhc Zpz_sc00001.1.g01880.1.am.mk Zpz_sc01915.1.g00090.1.sm.mkhc Zpz_sc00716.1.g00150.1.sm.mkhc
Zpz_sc00382.1.g00300.1.sm.mk Zpz_sc00277.1.g00240.1.am.mk Zpz_sc02144.1.g00070.1.sm.mk Zpz_sc00798.1.g00050.1.am.mk Zpz_sc00015.1.g00980.1.am.mkhc Zpz_sc00655.1.g00070.1.am.mk Zpz_sc00238.1.g00550.1.sm.mk Zpz_sc01467.1.g00130.1.sm.mk Zpz_sc01173.1.g00090.1.am.mk Zpz_sc00167.1.g00220.1.am.mk Zpz_sc00058.1.g00370.1.am.mk Zpz_sc00507.1.g00010.1.am.mk Zpz_sc04202.1.g00040.1.am.mk Zpz_sc01976.1.g00080.1.sm.mk Zpz_sc02021.1.g00070.1.sm.mkhc Zpz_sc01245.1.g00080.1.sm.mk Zpz_sc01207.1.g00130.1.sm.mkhc Zpz_sc00309.1.g00460.1.sm.mk Zpz_sc00711.1.g00060.1.am.mk Zpz_sc01098.1.g00020.1.sm.mk Zpz_sc01245.1.g00100.1.am.mk Zpz_sc01884.1.g00100.1.am.mk Zpz_sc00069.1.g00220.1.sm.mk Zpz_sc01948.1.g00060.1.sm.mkhc Zpz_sc01128.1.g00230.1.am.mk
Zpz_sc02648.1.g00070.1.am.mk Zpz_sc00145.1.g00400.1.am.mk Zpz_sc01906.1.g00050.1.am.mk Zpz_sc03244.1.g00070.1.am.mk Zpz_sc02264.1.g00040.1.sm.mkhc Zpz_sc03145.1.g00050.1.am.mk Zpz_sc00607.1.g00220.1.am.mk Zpz_sc04272.1.g00020.1.am.mkhc Zpz_sc01862.1.g00090.1.am.mk Zpz_sc00139.1.g00130.1.sm.mk Zpz_sc00011.1.g00860.1.sm.mkhc Zpz_sc00796.1.g00060.1.sm.mk Zpz_sc04347.1.g00040.1.sm.mk Zpz_sc01298.1.g00140.1.sm.mk Zpz_sc03150.1.g00030.1.am.mk Zpz_sc01041.1.g00170.1.am.mk Zpz_sc00397.1.g00220.1.am.mk Zpz_sc00979.1.g00200.1.am.mk Zpz_sc04227.1.g00060.1.am.mk Zpz_sc00794.1.g00030.1.sm.mkhc Zpz_sc00293.1.g00180.1.sm.mk Zpz_sc06128.1.g00010.1.am.mk Zpz_sc00659.1.g00250.1.sm.mk Zpz_sc01055.1.g00220.1.sm.mk Zpz_sc02955.1.g00030.1.sm.mk
Zpz_sc02795.1.g00010.1.am.mk Zpz_sc01257.1.g00030.1.sm.mkhc Zpz_sc00039.1.g00700.1.sm.mkhc Zpz_sc02248.1.g00010.1.am.mk Zpz_sc00577.1.g00140.1.am.mk Zpz_sc00006.1.g00010.1.am.mk Zpz_sc01871.1.g00030.1.am.mkhc Zpz_sc01496.1.g00140.1.sm.mkhc Zpz_sc01300.1.g00070.1.am.mk Zpz_sc00422.1.g00120.1.am.mk Zpz_sc00599.1.g00080.1.am.mk Zpz_sc00187.1.g00590.1.am.mk Zpz_sc00148.1.g00080.1.sm.mk Zpz_sc01551.1.g00170.1.am.mk Zpz_sc10177.1.g00010.1.am.mk Zpz_sc00620.1.g00050.1.am.mk Zpz_sc01890.1.g00100.1.am.mk Zpz_sc02463.1.g00100.1.sm.mkhc Zpz_sc01402.1.g00210.1.sm.mkhc Zpz_sc02969.1.g00060.1.sm.mk Zpz_sc01602.1.g00170.1.sm.mk Zpz_sc00168.1.g00480.1.am.mk Zpz_sc01168.1.g00160.1.am.mk Zpz_sc02563.1.g00050.1.sm.mk Zpz_sc00143.1.g00190.1.sm.mk
Zpz_sc03345.1.g00020.1.sm.mkhc Zpz_sc00236.1.g00230.1.sm.mk Zpz_sc01003.1.g00270.1.sm.mk Zpz_sc00774.1.g00110.1.am.mk Zpz_sc04688.1.g00020.1.am.mk Zpz_sc00485.1.g00200.1.am.mk Zpz_sc01222.1.g00110.1.sm.mkhc Zpz_sc01655.1.g00060.1.sm.mkhc Zpz_sc00339.1.g00290.1.am.mk Zpz_sc03246.1.g00050.1.am.mk Zpz_sc01039.1.g00080.1.sm.mk Zpz_sc01469.1.g00020.1.sm.mk Zpz_sc01555.1.g00130.1.sm.mk Zpz_sc01372.1.g00020.1.am.mk Zpz_sc01282.1.g00190.1.am.mk Zpz_sc04823.1.g00030.1.am.mk Zpz_sc00030.1.g00560.1.am.mk Zpz_sc00007.1.g01170.1.sm.mk Zpz_sc00318.1.g00100.1.am.mk Zpz_sc00954.1.g00220.1.sm.mkhc Zpz_sc00482.1.g00190.1.am.mkhc Zpz_sc00088.1.g00270.1.am.mkhc Zpz_sc01709.1.g00050.1.am.mk Zpz_sc00213.1.g00010.1.am.mkhc Zpz_sc00461.1.g00120.1.am.mk
Zpz_sc00620.1.g00060.1.am.mk Zpz_sc00816.1.g00260.1.sm.mkhc Zpz_sc00045.1.g00200.1.sm.mkhc Zpz_sc00984.1.g00090.1.es.mkhc Zpz_sc00058.1.g00360.1.am.mk Zpz_sc00172.1.g00450.1.sm.mk Zpz_sc01469.1.g00010.1.am.mk Zpz_sc00261.1.g00550.1.sm.mk Zpz_sc00011.1.g00290.1.sm.mkhc Zpz_sc01042.1.g00290.1.am.mk Zpz_sc01128.1.g00240.1.am.mk Zpz_sc00123.1.g00170.1.am.mkhc Zpz_sc00346.1.g00140.1.sm.mk Zpz_sc01683.1.g00100.1.am.mk Zpz_sc00278.1.g00240.1.sm.mkhc Zpz_sc01777.1.g00040.1.am.mk Zpz_sc01350.1.g00090.1.am.mk Zpz_sc01174.1.g00150.1.sm.mkhc Zpz_sc00655.1.g00060.1.sm.mk Zpz_sc04347.1.g00020.1.sm.mk Zpz_sc00709.1.g00160.1.sm.mk Zpz_sc01294.1.g00190.1.am.mk Zpz_sc00310.1.g00250.1.am.mk Zpz_sc00338.1.g00310.1.am.mk Zpz_sc01039.1.g00180.1.am.mk
Zpz_sc00585.1.g00190.1.sm.mkhc Zpz_sc03199.1.g00110.1.am.mk Zpz_sc01162.1.g00150.1.am.mkhc Zpz_sc00063.1.g00420.1.am.mk Zpz_sc00180.1.g00080.1.sm.mkhc Zpz_sc03391.1.g00090.1.sm.mkhc Zpz_sc01498.1.g00070.1.am.mkhc Zpz_sc04475.1.g00010.1.sm.mk Zpz_sc04027.1.g00010.1.sm.mk Zpz_sc01013.1.g00070.1.sm.mkhc Zpz_sc01068.1.g00140.1.sm.mkhc Zpz_sc00581.1.g00220.1.am.mkhc Zpz_sc03481.1.g00050.1.sm.mk Zpz_sc01713.1.g00090.1.am.mk Zpz_sc00791.1.g00130.1.sm.mk Zpz_sc00924.1.g00050.1.am.mk Zpz_sc00550.1.g00320.1.sm.mk Zpz_sc00635.1.g00160.1.sm.mk Zpz_sc01715.1.g00060.1.sm.mkhc Zpz_sc01110.1.g00010.1.am.mk Zpz_sc00876.1.g00050.1.sm.mk Zpz_sc00309.1.g00450.1.sm.mkhc Zpz_sc01312.1.g00040.1.am.mk Zpz_sc03067.1.g00030.1.am.mk Zpz_sc00572.1.g00100.1.am.mk
Zpz_sc00086.1.g00360.1.am.mkhc Zpz_sc00767.1.g00090.1.am.mk Zpz_sc00316.1.g00160.1.am.mkhc Zpz_sc03142.1.g00030.1.am.mk Zpz_sc00304.1.g00400.1.am.mk Zpz_sc00621.1.g00050.1.sm.mk Zpz_sc01884.1.g00040.1.sm.mk Zpz_sc00915.1.g00160.1.sm.mkhc Zpz_sc01282.1.g00080.1.sm.mk Zpz_sc00486.1.g00210.1.sm.mkhc Zpz_sc00030.1.g00470.1.sm.mk Zpz_sc10510.1.g00010.1.am.mk Zpz_sc01976.1.g00090.1.sm.mkhc Zpz_sc02363.1.g00050.1.sm.mk Zpz_sc00015.1.g00970.1.am.mk Zpz_sc00174.1.g00600.1.sm.mk Zpz_sc03481.1.g00040.1.sm.mk Zpz_sc02459.1.g00120.1.am.mk Zpz_sc00422.1.g00110.1.sm.mkhc Zpz_sc00201.1.g00230.1.am.mk Zpz_sc00880.1.g00020.1.am.mk Zpz_sc01416.1.g00030.1.am.mk Zpz_sc00219.1.g00180.1.am.mk Zpz_sc00635.1.g00170.1.am.mk Zpz_sc03382.1.g00030.1.am.mk
Zpz_sc02040.1.g00090.1.sm.mk Zpz_sc01131.1.g00160.1.am.mk Zpz_sc00382.1.g00290.1.sm.mk Zpz_sc01954.1.g00100.1.sm.mkhc Zpz_sc01899.1.g00030.1.sm.mk Zpz_sc01197.1.g00130.1.am.mk Zpz_sc00214.1.g00060.1.sm.mkhc Zpz_sc06156.1.g00010.1.am.mk Zpz_sc01257.1.g00150.1.am.mk Zpz_sc03628.1.g00020.1.sm.mkhc Zpz_sc00406.1.g00200.1.am.mk Zpz_sc00055.1.g00840.1.sm.mk Zpz_sc00086.1.g00630.1.am.mk Zpz_sc01469.1.g00060.1.sm.mkhc Zpz_sc01580.1.g00030.1.am.mk Zpz_sc01432.1.g00030.1.am.mk Zpz_sc03221.1.g00040.1.am.mk Zpz_sc01821.1.g00130.1.sm.mk Zpz_sc00666.1.g00170.1.am.mk Zpz_sc00461.1.g00330.1.sm.mk Zpz_sc00058.1.g00720.1.am.mk Zpz_sc00390.1.g00100.1.sm.mk Zpz_sc06566.1.g00010.1.am.mk Zpz_sc00154.1.g00200.1.sm.mkhc Zpz_sc02403.1.g00050.1.sm.mk
Zpz_sc01681.1.g00040.1.sm.mk Zpz_sc00929.1.g00130.1.am.mkhc Zpz_sc01778.1.g00050.1.am.mk Zpz_sc06031.1.g00020.1.am.mk Zpz_sc00528.1.g00170.1.sm.mkhc Zpz_sc02317.1.g00080.1.am.mk Zpz_sc00598.1.g00240.1.sm.mk Zpz_sc01418.1.g00140.1.am.mk Zpz_sc00604.1.g00160.1.sm.mk Zpz_sc02882.1.g00080.1.am.mk Zpz_sc00084.1.g00160.1.sm.mkhc Zpz_sc00381.1.g00300.1.am.mkhc Zpz_sc00650.1.g00140.1.am.mk Zpz_sc00719.1.g00250.1.am.mk Zpz_sc01625.1.g00090.1.sm.mkhc Zpz_sc04399.1.g00010.1.sm.mk Zpz_sc00306.1.g00390.1.sm.mkhc Zpz_sc02734.1.g00020.1.sm.mk Zpz_sc00003.1.g00560.1.am.mk Zpz_sc01608.1.g00100.1.sm.mk Zpz_sc01113.1.g00150.1.am.mk Zpz_sc03416.1.g00030.1.am.mk Zpz_sc01129.1.g00170.1.sm.mkhc Zpz_sc01312.1.g00050.1.am.mk Zpz_sc05051.1.g00030.1.am.mk
Zpz_sc01682.1.g00100.1.am.mk Zpz_sc00265.1.g00100.1.sm.mk Zpz_sc05005.1.g00020.1.am.mk Zpz_sc01778.1.g00060.1.am.mk

Regulon: Zpz_sc01720.1.g00010.1.sm.mkhc targets
